EMBL GEMs Lutimaribacter saemankumensis DSM 28010: Methylglyoxal Metabolism
Organism: Lutimaribacter saemankumensis DSM 28010
4 reactions and 3 genes.
The model file names no subsystems; reactions are grouped by the subsystem or pathway that their identifiers have in BiGG, VMH, KEGG or MetaCyc, so a group may be only a fragment of its pathway.

- Dihydroxyacetone phosphate → Methylglyoxal + Phosphate in the cytosol. Methylglyoxal synthase (EC 4.2.3.3), spontaneous (no gene).
- H+ + Methylglyoxal + NADPH → Acetol + NADP+ in the cytosol. Aldose reductase (methylglyoxal) (EC 1.1.1.-), encoded by WP_090026803.1.
- Reduced glutathione + Methylglyoxal → (R)-S-Lactoylglutathione in the cytosol. Lactoylglutathione lyase (EC 4.4.1.5), encoded by WP_090028556.1.
- H2O + (R)-S-Lactoylglutathione → Reduced glutathione + H+ + D-Lactate in the cytosol. Hydroxyacylglutathione hydrolase (EC 3.1.2.6), encoded by WP_090027064.1.